Target: TMIE
Organism: Homo sapiens
Evidence: text mining, prediction, high-throughput screens or automatic expansion of pathway diagrams; not curated as such by hand
Identifier: Q8NEW7
Protein name: Transmembrane inner ear expressed protein

Text-mined or predicted regulation:
NR1H4 (Bile acid receptor) induces transcription of TMIE [ExTRI; PMID 22540009]
Transcription factors without a cited paper, each regulates transcription of TMIE: CTCF, EGR1, ESR1, ETS1 [PAZAR, DoRothEA confidence D]

Intercellular roles and location: plasma membrane transmembrane, transmembrane, transmembrane predicted